UDP-alpha-D-glucuronate biosynthesis in Lichtheimia corymbifera JMRC:FSU:9682

Class: Nucleotide-sugar biosynthesis. Proteins placed by automatic annotation (unreviewed entries).

Sub-pathway: UDP-alpha-D-glucuronate from UDP-alpha-D-glucose
Step 1 of 1: UDP-glucose 6-dehydrogenase (EC 1.1.1.22). Genes: LCOR_10503.1 (A0A068SBD3), LCOR_10647.1 (A0A068SC24)
  UDP-alpha-D-glucose + 2 NAD(+) + H2O = UDP-alpha-D-glucuronate + 2 NADH + 3 H(+) [RHEA:23596]
